Carbohydrate-active enzymes of one genome, by CAZy family (locus or protein name [GenBank protein]).
Glycoside Hydrolases (GH) in 42 proteins; GlycosylTransferases (GT) in 85 proteins; Polysaccharide Lyases (PL) in 1 proteins; Carbohydrate Esterases (CE) in 5 proteins; Carbohydrate-Binding Modules (CBM) in 4 proteins

GH1 (2): NLY43_10335 [WJI65117.1]; NLY43_27825 [WJI62361.1]
GH3 (2): NLY43_11680 [WJI65353.1]; NLY43_31165 (NagZ) [WJI62980.1]
GH4 (2): NLY43_28385 [WJI62464.1]; NLY43_28360 [WJI62460.1]
GH5 (2): NLY43_20825 [WJI61056.1]; NLY43_25325 [WJI61898.1]
GH13 (2): NLY43_07960 [WJI64677.1]; NLY43_16245 [WJI60202.1]
GH15 (1): NLY43_19790 [WJI60860.1]
GH16 (2): NLY43_23660 [WJI61585.1]; NLY43_15825 [WJI66029.1]
GH19 (1): NLY43_00620 [WJI63326.1]
GH23 (6): NLY43_29230 [WJI62621.1]; NLY43_27410 [WJI62280.1]; NLY43_21240 [WJI61133.1]; NLY43_07425 [WJI64583.1]; NLY43_11955 [WJI65400.1]; NLY43_26905 [WJI62185.1]
GH25 (4): NLY43_07410 [WJI64581.1]; NLY43_02340 [WJI63646.1]; NLY43_08505 [WJI66120.1]; NLY43_29190 [WJI62614.1]
GH42 (1): NLY43_11065 [WJI65247.1]
GH102 (1): NLY43_18590 [WJI66226.1]
GH103 (4): NLY43_15065 [WJI65886.1]; NLY43_24645 [WJI61768.1]; NLY43_19235 [WJI60754.1]; NLY43_29185 [WJI62613.1]
GH108 (1): NLY43_05360 [WJI64192.1]
GH127 (1): NLY43_04850 [WJI64098.1]
GH144 (1): NLY43_26740 [WJI62155.1]
GH176 (1): NLY43_01375 [WJI63462.1]
GHnc (4): NLY43_25400 [WJI61911.1]; NLY43_25445 [WJI61920.1]; NLY43_12305 [WJI65459.1]; NLY43_28870 [WJI62552.1]
GT1 (4): NLY43_22785 [WJI61417.1]; NLY43_22755 [WJI61412.1]; NLY43_18815 [WJI60676.1]; NLY43_18805 [WJI60674.1]
GT2 (25): NLY43_08060 [WJI64695.1]; NLY43_15835 [WJI66031.1]; NLY43_14160 [WJI65718.1]; NLY43_25200 [WJI61873.1]; NLY43_02740 [WJI63721.1]; NLY43_15785 [WJI66022.1]; NLY43_15205 [WJI65911.1]; NLY43_22065 [WJI61293.1]; NLY43_16195 [WJI66096.1]; NLY43_00860 [WJI63371.1]; NLY43_03965 [WJI63933.1]; NLY43_30710 [WJI62898.1]; NLY43_25205 [WJI61874.1]; NLY43_15780 [WJI66021.1]; NLY43_17440 [WJI60421.1]; NLY43_15775 [WJI66020.1]; NLY43_16190 [WJI66095.1]; NLY43_18030 [WJI60531.1]; NLY43_15200 [WJI65910.1]; NLY43_25210 [WJI61875.1]; NLY43_16200 [WJI66097.1]; NLY43_03040 [WJI63768.1]; NLY43_01760 [WJI63537.1]; NLY43_13750 (NodC) [WJI65650.1]; NLY43_11420 [WJI65310.1]
GT2+CEnc (1): NLY43_18910 (fragment) [WJI60693.1]
GT2+GT4 (1): NLY43_06660 [WJI64438.1]
GT4 (20): NLY43_15815 [WJI66027.1]; NLY43_25315 [WJI61896.1]; NLY43_03835 [WJI63908.1]; NLY43_26215 [WJI62055.1]; NLY43_27840 [WJI62364.1]; NLY43_08085 [WJI64700.1]; NLY43_03565 [WJI63859.1]; NLY43_05365 [WJI64193.1]; NLY43_15805 [WJI66025.1]; NLY43_01370 [WJI63461.1]; NLY43_15810 [WJI66026.1]; NLY43_18845 [WJI60681.1]; NLY43_27265 [WJI62252.1]; NLY43_25270 [WJI61887.1]; NLY43_26565 [WJI62121.1]; NLY43_03585 [WJI63863.1]; NLY43_27610 [WJI62320.1]; NLY43_27545 [WJI62307.1]; NLY43_18810 [WJI60675.1]; NLY43_05325 [WJI64185.1]
GT4+GT2 (2): NLY43_14150 (fragment) [WJI65716.1]; NLY43_14165 [WJI65719.1]
GT5 (1): NLY43_07975 (GlgA) [WJI64680.1]
GT8 (2): NLY43_03850 [WJI63911.1]; NLY43_03855 [WJI63912.1]
GT9 (3): NLY43_08155 [WJI64712.1]; NLY43_26790 (WaaC) [WJI62163.1]; NLY43_26795 (WaaF) [WJI62164.1]
GT10 (1): NLY43_05180 [WJI64161.1]
GT19 (1): NLY43_01495 (LpxB) [WJI63485.1]
GT20 (2): NLY43_01380 [WJI63463.1]; NLY43_27935 [WJI62383.1]
GT21 (1): NLY43_14505 [WJI65781.1]
GT23 (1): NLY43_11855 [WJI65385.1]
GT25 (2): NLY43_05330 [WJI64186.1]; NLY43_15575 [WJI65982.1]
GT26 (2): NLY43_11410 [WJI65308.1]; NLY43_25305 (fragment) [WJI61894.1]
GT28 (1): NLY43_29300 (MurG) [WJI62634.1]
GT30 (1): NLY43_04805 (WaaA) [WJI64089.1]
GT35 (1): NLY43_07990 [WJI64683.1]
GT51 (5): NLY43_23250 [WJI61507.1]; NLY43_28820 (PbpC) [WJI66312.1]; NLY43_07715 [WJI64633.1]; NLY43_32280 [WJI63198.1]; NLY43_21345 [WJI66246.1]
GT84+GH189+GH94 (1): NLY43_04590 [WJI64049.1]
GT119 (1): NLY43_29295 (FtsW) [WJI62633.1]
GTnc (3): NLY43_08645 [WJI64802.1]; NLY43_12550 (fragment) [WJI65492.1]; NLY43_15790 [WJI66023.1]
PL12 (1): NLY43_25330 [WJI61899.1]
CE4 (2): NLY43_13745 (NodB) [WJI65649.1]; NLY43_16345 (PuuE) [WJI60220.1]
CE9 (1): NLY43_16035 (NagA) [WJI66065.1]
CE11 (1): NLY43_29335 (LpxC) [WJI62641.1]
CBM48+GH13 (2): NLY43_07965 (GlgX) [WJI64678.1]; NLY43_07985 (GlgB) [WJI64682.1]
CBM50 (1): NLY43_07145 [WJI64531.1]
CBM50+CBM50 (1): NLY43_31210 [WJI62988.1]

Name of this entry: Mesorhizobium sp. C416B.